Thymidylate biosynthesis in Treponema pallidum sub pallidum Sea 81-4

Genome GCF_000604125.1 (Spirochaetota); 4 of 7 orthologous groups present.

- NrdD, Anaerobic ribonucleoside-triphosphate reductase (COG1328; EC 1.1.98.6): TPSEA814_RS04985 (WP_010882452.1, 845 aa)
  a ribonucleoside 5'-triphosphate + formate + H(+) = a 2'-deoxyribonucleoside 5'-triphosphate + CO2 + H2O
- Dut, dUTP pyrophosphatase (dUTPase) (COG0756; EC 3.6.1.23): TPSEA814_RS04375 (WP_010882328.1, 146 aa)
  dUTP + H2O = dUMP + diphosphate + H(+)
- ThyX, Thymidylate synthase, FAD-dependent (COG1351; EC 2.1.1.148): TPSEA814_RS04980 (WP_010882451.1, 305 aa)
  dUMP + (6R)-5,10-methylene-5,6,7,8-tetrahydrofolate + NADPH + H(+) = dTMP + (6S)-5,6,7,8-tetrahydrofolate + NADP(+)
- Tmk, Thymidylate kinase (COG0125; EC 2.7.4.9): TPSEA814_RS01750 (WP_010881802.1, 208 aa)
  dTMP + ATP = dTDP + ADP
Not found in this genome: Dcd (COG0717), Dut2 (COG4508), ThyA (COG0207)
